Cysteine and methionine metabolism - Dolichospermum compactum
KEGG pathway dcm00270
Organism: Dolichospermum compactum (Prokaryotes > Bacteria > Cyanobacteriota > Dolichospermum)
Derived from the reference map by orthology, which does not show that the pathway is active here.
Only part of this genome's gene assignments is listed here.
Class: Metabolism > Amino acid metabolism

[Cysteine biosynthesis, serine => cysteine (module M00021, complete in this genome)]
(1) L-Serine <=> O-Acetyl-L-serine. L-Serine + Acetyl-CoA <=> O-Acetyl-L-serine + CoA (R00586, EC 2.3.1.30). Catalysed by serine O-acetyltransferase: NIES806_06830, NIES806_12840.
(2) O-Acetyl-L-serine + Hydrogen sulfide => L-Cysteine. O-Acetyl-L-serine + Hydrogen sulfide <=> L-Cysteine + Acetate (R00897, EC 2.5.1.47). Catalysed by cysteine synthase: NIES806_06490, NIES806_11900, NIES806_22110.

[Methionine biosynthesis, aspartate => homoserine => methionine (module M00017, partly present)]
(1) L-Aspartate => 4-Phospho-L-aspartate. ATP + L-Aspartate <=> ADP + 4-Phospho-L-aspartate (R00480, EC 2.7.2.4). Catalysed by aspartate kinase: NIES806_41690.
(2) 4-Phospho-L-aspartate => L-Aspartate 4-semialdehyde. L-Aspartate 4-semialdehyde + Orthophosphate + NADP+ <=> 4-Phospho-L-aspartate + NADPH + H+ (R02291, EC 1.2.1.11). Catalysed by aspartate-semialdehyde dehydrogenase: NIES806_13590.
(3) L-Aspartate 4-semialdehyde <=> L-Homoserine. L-Homoserine + NAD+ <=> L-Aspartate 4-semialdehyde + NADH + H+ (R01773, EC 1.1.1.3). Catalysed by homoserine dehydrogenase: NIES806_07440. Alternatively: L-Homoserine + NADP+ <=> L-Aspartate 4-semialdehyde + NADPH + H+ (R01775, EC 1.1.1.3). Catalysed by homoserine dehydrogenase: NIES806_07440.
(4) L-Homoserine <=> O-Succinyl-L-homoserine. Succinyl-CoA + L-Homoserine <=> CoA + O-Succinyl-L-homoserine (R01777, EC 2.3.1.46). Catalysed by homoserine O-acetyltransferase/O-succinyltransferase: NIES806_43570.
(5) O-Succinyl-L-homoserine => L-Cystathionine. Reaction R03260.
(6) From the product of step 3: L-Homoserine => O-Phospho-L-homoserine. ATP + L-Homoserine <=> ADP + O-Phospho-L-homoserine (R01771, EC 2.7.1.39). Catalysed by homoserine kinase: NIES806_41930.
(7) O-Phospho-L-homoserine => L-Cystathionine. Reaction R13363.
(8) L-Cystathionine => L-Homocysteine. Reaction R01286.
(9) L-Homocysteine => L-Methionine. 5-Methyltetrahydrofolate + L-Homocysteine <=> Tetrahydrofolate + L-Methionine (R00946, EC 2.1.1.13). Catalysed by 5-methyltetrahydrofolate--homocysteine methyltransferase: NIES806_13710.

[Methionine degradation (module M00035, partly present)]
(1) L-Methionine => S-Adenosyl-L-methionine. Orthophosphate + Diphosphate + S-Adenosyl-L-methionine <=> ATP + L-Methionine + H2O (R00177, EC 2.5.1.6). Catalysed by S-adenosylmethionine synthetase: NIES806_07320.
(2) S-Adenosyl-L-methionine => S-Adenosyl-L-homocysteine. S-Adenosyl-L-methionine + DNA cytosine <=> S-Adenosyl-L-homocysteine + 5-Methylcytosine in DNA (R04858, EC 2.1.1.37). Catalysed by DNA (cytosine-5)-methyltransferase 1: NIES806_05070, NIES806_10650, NIES806_13780, NIES806_16870, ngoBI (NIES806_18510), NIES806_18690, NIES806_25820, NIES806_26660, NIES806_28270, NIES806_28310, NIES806_47610.
(3) S-Adenosyl-L-homocysteine => L-Homocysteine. S-Adenosyl-L-homocysteine + H2O <=> Adenosine + L-Homocysteine (R00192, EC 3.13.2.1). Catalysed by adenosylhomocysteinase: NIES806_09570.
(4) L-Serine + L-Homocysteine => L-Cystathionine. Reaction R01290.

[Further reactions]
* 5'-Methylthioadenosine => S-Methyl-5-thio-D-ribose 1-phosphate. 5'-Methylthioadenosine + Orthophosphate <=> Adenine + S-Methyl-5-thio-D-ribose 1-phosphate (R01402, EC 2.4.2.28). Catalysed by 5'-methylthioadenosine phosphorylase: NIES806_30310; purine-nucleoside/S-methyl-5'-thioadenosine phosphorylase / adenosine deaminase: NIES806_04130.
* S-Methyl-5-thio-D-ribose 1-phosphate <=> S-Methyl-5-thio-D-ribulose 1-phosphate (R04420, EC 5.3.1.23). Catalysed by methylthioribose-1-phosphate isomerase: mtnA (NIES806_00230).
* Methanethiol => L-Methionine. O-Acetyl-L-homoserine + Methanethiol <=> L-Methionine + Acetate (R00651, EC 2.5.1.49). Catalysed by O-acetylhomoserine (thiol)-lyase: NIES806_43560.
* L-Aspartate 4-semialdehyde => L-Homocysteine. Hydrogen sulfide + L-Aspartate 4-semialdehyde + 2 Reduced ferredoxin + 2 H+ <=> L-Homocysteine + H2O + 2 Oxidized ferredoxin (R12505, EC 2.8.1.16). Catalysed by L-aspartate semialdehyde sulfurtransferase: NIES806_19550.
* L-Homoserine => O-Acetyl-L-homoserine. Acetyl-CoA + L-Homoserine <=> CoA + O-Acetyl-L-homoserine (R01776, EC 2.3.1.31). Catalysed by homoserine O-acetyltransferase/O-succinyltransferase: NIES806_43570.
* O-Acetyl-L-homoserine => L-Homocysteine. O-Acetyl-L-homoserine + Hydrogen sulfide <=> L-Homocysteine + Acetate (R01287, EC 2.5.1.49). Catalysed by O-acetylhomoserine (thiol)-lyase: NIES806_43560.
* O-Acetyl-L-homoserine => L-Homocysteine. O-Acetyl-L-homoserine + Thiosulfate + Thioredoxin + H+ <=> L-Homocysteine + Sulfite + Thioredoxin disulfide + Acetate (R02026). Catalysed by O-acetylhomoserine (thiol)-lyase: NIES806_43560.
* 3-Sulfino-L-alanine => 3-Sulfinylpyruvate. 3-Sulfino-L-alanine + 2-Oxoglutarate <=> 3-Sulfinylpyruvate + L-Glutamate (R02619, EC 2.6.1.1). Catalysed by aspartate aminotransferase: NIES806_00970.
* Mercaptopyruvate => Pyruvate. Mercaptopyruvate + Thioredoxin <=> Hydrogen sulfide + Pyruvate + Thioredoxin disulfide (R03105, EC 2.8.1.2). Catalysed by thiosulfate/3-mercaptopyruvate sulfurtransferase: NIES806_18550, NIES806_43110.
* L-Cysteine <=> Mercaptopyruvate. L-Cysteine + 2-Oxoglutarate <=> Mercaptopyruvate + Glutamate (R00896, EC 2.6.1.1). Catalysed by aspartate aminotransferase: NIES806_00970.
* L-Cysteate <=> 3-Sulfopyruvate. L-Cysteate + 2-Oxoglutarate <=> 3-Sulfopyruvate + L-Glutamate (R02433, EC 2.6.1.1). Catalysed by aspartate aminotransferase: NIES806_00970.
* 3-Phosphonooxypyruvate <=> 3-Phospho-D-glycerate. 3-Phospho-D-glycerate + NAD+ <=> 3-Phosphonooxypyruvate + NADH + H+ (R01513, EC 1.1.1.95). Catalysed by D-3-phosphoglycerate dehydrogenase / 2-oxoglutarate reductase: NIES806_19650.
* O-Phospho-L-serine => L-Cysteine. O-Phospho-L-serine + Hydrogen sulfide <=> L-Cysteine + Orthophosphate (R07274, EC 2.5.1.47). Catalysed by cysteine synthase: NIES806_06490, NIES806_11900, NIES806_22110.

[Modules complete in this genome]
* Cysteine biosynthesis, serine => cysteine (M00021)
